Menaquinone biosynthesis in Borreliella burgdorferi B31

Genome GCF_000008685.2 (Spirochaetota); 1 of 12 orthologous groups present.

- MtnN, Futalosine hydrolase (COG0775; EC 3.2.2.26): BB_RS01845 (WP_002556970.1, 237 aa), BB_RS02955 (WP_002657094.1, 265 aa), BB_RS05010 (WP_010256945.1, 271 aa)
  futalosine + H2O = dehypoxanthine futalosine + hypoxanthine
Not found in this genome: MenF (COG1169), MenD (COG1165), MenH (COG0596), MenC (COG1441), MenE/FadK (COG0318), MenB (COG0447), FadM (COG0824), MenA (COG1575), MqnA (COG1427), Add (COG1816), MqnD (COG2107)
